Organism: Zobellella taiwanensis. Proteins placed by automatic annotation (unreviewed entries).

Sub-pathway: 7,8-diaminononanoate from 8-amino-7-oxononanoate (SAM route)
Step 1 of 1: adenosylmethionine--8-amino-7-oxononanoate transaminase (EC 2.6.1.62). Genes: bioA (C7I36_03335, A0A2P7R9N6)
  (8S)-8-amino-7-oxononanoate + S-adenosyl-L-methionine = S-adenosyl-4-methylsulfanyl-2-oxobutanoate + (7R,8S)-7,8-diammoniononanoate [RHEA:16861]

Sub-pathway: biotin from 7,8-diaminononanoate
Step 1 of 2: dethiobiotin synthase (EC 6.3.3.3). Genes: bioD (C7I36_03355, A0A2P7R9Q4)
  (7R,8S)-7,8-diammoniononanoate + CO2 + ATP = (4R,5S)-dethiobiotin + ADP + phosphate + 3 H(+) [RHEA:15805]
Step 2 of 2: biotin synthase (EC 2.8.1.6). Genes: bioB (C7I36_03340, A0A2P7R9N9)
  (4R,5S)-dethiobiotin + (sulfur carrier)-SH + 2 reduced [2Fe-2S]-[ferredoxin] + 2 S-adenosyl-L-methionine = (sulfur carrier)-H + biotin + 2 5'-deoxyadenosine + 2 L-methionine + 2 oxidized [2Fe-2S]-[ferredoxin] [RHEA:22060]

Not placed at a step:
Member: malonyl-[acyl-carrier protein] O-methyltransferase (EC 2.1.1.197). Genes: bioC (C7I36_03350, A0A2P7R9S2)
  malonyl-[ACP] + S-adenosyl-L-methionine = malonyl-[ACP] methyl ester + S-adenosyl-L-homocysteine [RHEA:17105]
Member: 8-amino-7-oxononanoate synthase (EC 2.3.1.47). Genes: bioF (C7I36_03345, A0A2P7R9S4)
  6-carboxyhexanoyl-[ACP] + L-alanine + H(+) = (8S)-8-amino-7-oxononanoate + holo-[ACP] + CO2 [RHEA:42288]
Member: pimeloyl-[acyl-carrier protein] methyl ester esterase (EC 3.1.1.85). Genes: bioH (C7I36_11030, A0A2P7QT79)
  6-carboxyhexanoyl-[ACP] methyl ester + H2O = 6-carboxyhexanoyl-[ACP] + methanol + H(+) [RHEA:42700]

Pathway: biotin biosynthesis (cofactor biosynthesis) in Zobellella taiwanensis.
